Organism: Avicennia marina
Source: MapMan bin assignment (PLAZA 5.0)

Genes assigned to this bin (12):
MSTRG.15494 MSTRG.15588 MSTRG.20207 MSTRG.22354 MSTRG.23696 MSTRG.23962 MSTRG.24230 MSTRG.24602 MSTRG.3210 MSTRG.3616 MSTRG.3967 MSTRG.8466

MapMan bin: Protein modification > hydroxylation > prolyl hydroxylase
Identifier: 18.9.1
Parent bin: Protein modification > hydroxylation
